Homologous recombination - Hymenobacter aerilatus
KEGG pathway haei03440
Organism: Hymenobacter aerilatus (Prokaryotes > Bacteria > Bacteroidota > Hymenobacter)
Genes are placed on KEGG's reference pathway by orthology. The organism may not use every step.
Class: Genetic Information Processing > Replication and repair

Homologous recombination (HR) is essential for the accurate repair of DNA double-strand breaks (DSBs), potentially lethal lesions. HR takes place in the late S-G2 phase of the cell cycle and involves the generation of a single-stranded region of DNA, followed by strand invasion, formation of a Holliday junction, DNA synthesis using the intact strand as a template, branch migration and resolution. It is investigated that RecA/Rad51 family proteins play a central role. The breast cancer susceptibility protein Brca2 and the RecQ helicase BLM (Bloom syndrome mutated) are tumor suppressors that maintain genome integrity, at least in part, through HR.

## Genes
* recJ (MUN82_18025): single-stranded-DNA-specific exonuclease RecJ [K07462; EC 3.1.-.-]
* MUN82_15435: single-stranded DNA-binding protein [K03111]
* MUN82_18090: DNA replication/repair protein RecF [K03629]
* recO (MUN82_14930): DNA repair protein RecO [K03584]
* recR (MUN82_01990): recombination mediator RecR [K06187]
* recA (MUN82_21220): recombinase RecA [K03553]
* ruvA (MUN82_20085): Holliday junction branch migration protein RuvA [K03550]
* ruvB (MUN82_21395): Holliday junction branch migration DNA helicase RuvB [K03551; EC 5.6.2.4]
* ruvC (MUN82_03670): crossover junction endodeoxyribonuclease RuvC [K01159; EC 3.1.21.10]
* recG (MUN82_15445): ATP-dependent DNA helicase RecG [K03655; EC 5.6.2.4]
* dnaE (MUN82_00375): DNA polymerase III subunit alpha [K02337; EC 2.7.7.7]
* dnaN (MUN82_10575): DNA polymerase III subunit beta [K02338; EC 2.7.7.7]
* dnaN (MUN82_04020): DNA polymerase III subunit beta [K02338; EC 2.7.7.7]
* dnaX (MUN82_14300): DNA polymerase III subunit gamma/tau [K02343; EC 2.7.7.7]
* holA (MUN82_07480): DNA polymerase III subunit delta [K02340; EC 2.7.7.7]
* MUN82_21500: DNA polymerase III subunit delta [K02341; EC 2.7.7.7]
* MUN82_16190: 3'-5' exonuclease [K02342; EC 2.7.7.7]
* MUN82_07830: GIY-YIG nuclease family protein [K02342; EC 2.7.7.7]
* priA (MUN82_01135): primosomal protein N' [K04066; EC 5.6.2.4]
